Pathway: Steroid biosynthesis - Planococcus shixiaomingii
KEGG pathway pshx00100
Organism: Planococcus shixiaomingii (Prokaryotes > Bacteria > Bacilli > Planococcus)
Genes are placed on KEGG's reference pathway by orthology. The organism may not use every step.
Only part of this genome's gene assignments is listed here.
Class: Metabolism > Lipid metabolism

## Reactions
  trans,trans-Farnesyl diphosphate => Presqualene diphosphate. 2 trans,trans-Farnesyl diphosphate <=> Diphosphate + Presqualene diphosphate (R00702, EC 2.5.1.21). Catalysed by farnesyl-diphosphate farnesyltransferase: QWY21_02645.
  Presqualene diphosphate => Squalene. Presqualene diphosphate + NADPH + H+ <=> Diphosphate + Squalene + NADP+ (R02872, EC 2.5.1.21). Catalysed by farnesyl-diphosphate farnesyltransferase: QWY21_02645.
